Pyridoxine 5'-phosphate biosynthesis in Legionella donaldsonii

Class: Cofactor biosynthesis. Proteins placed by automatic annotation (unreviewed entries).

Sub-pathway: pyridoxine 5'-phosphate from D-erythrose 4-phosphate
Step 3 of 5: phosphoserine transaminase (EC 2.6.1.52). Genes: serC (NCTC13292_01723, A0A378J4L2)
  4-(phosphooxy)-L-threonine + 2-oxoglutarate = (R)-3-hydroxy-2-oxo-4-phosphooxybutanoate + L-glutamate [RHEA:16573]
  O-phospho-L-serine + 2-oxoglutarate = 3-phosphooxypyruvate + L-glutamate [RHEA:14329]
Step 4 of 5: 4-hydroxythreonine-4-phosphate dehydrogenase (EC 1.1.1.262). Genes: pdxA (NCTC13292_00325, A0A378IYX4)
  4-(phosphooxy)-L-threonine + NAD(+) = 3-amino-2-oxopropyl phosphate + CO2 + NADH [RHEA:32275]
Step 5 of 5: pyridoxine 5'-phosphate synthase (EC 2.6.99.2). Genes: pdxJ (NCTC13292_01933, A0A378J6Q6)
  3-amino-2-oxopropyl phosphate + 1-deoxy-D-xylulose 5-phosphate = pyridoxine 5'-phosphate + phosphate + 2 H2O + H(+) [RHEA:15265]
